Organism: Moraxella pluranimalium. Proteins placed by automatic annotation (unreviewed entries).

Sub-pathway: protein N(6)-(lipoyl)lysine from octanoyl-[acyl-carrier-protein]
Step 1 of 2: lipoyl(octanoyl) transferase (EC 2.3.1.181). Genes: lipB (B0680_04415, A0A1T0CQQ8)
  octanoyl-[ACP] + L-lysyl-[protein] = N(6)-octanoyl-L-lysyl-[protein] + holo-[ACP] + H(+) [RHEA:17665]
Step 2 of 2: lipoyl synthase (EC 2.8.1.8). Genes: lipA (B0680_01220, A0A1T0CT01)
  [[Fe-S] cluster scaffold protein carrying a second [4Fe-4S](2+) cluster] + N(6)-octanoyl-L-lysyl-[protein] + 2 oxidized [2Fe-2S]-[ferredoxin] + 2 S-adenosyl-L-methionine + 4 H(+) = [[Fe-S] cluster scaffold protein] + N(6)-[(R)-dihydrolipoyl]-L-lysyl-[protein] + 4 Fe(3+) + 2 hydrogen sulfide + 2 5'-deoxyadenosine + 2 L-methionine + 2 reduced [2Fe-2S]-[ferredoxin] [RHEA:16585]

Pathway: protein lipoylation via endogenous pathway (protein modification) in Moraxella pluranimalium.
